Tetrahydrofolate biosynthesis in Algibacter pectinivorans

Class: Cofactor biosynthesis. Proteins placed by automatic annotation (unreviewed entries).

Sub-pathway: 2-amino-4-hydroxy-6-hydroxymethyl-7,8-dihydropteridine diphosphate from 7,8-dihydroneopterin triphosphate
Step 3 of 4: dihydroneopterin aldolase (EC 4.1.2.25). Genes: SAMN04487987_102271 (A0A1I1NFM7)
  7,8-dihydroneopterin = 6-hydroxymethyl-7,8-dihydropterin + glycolaldehyde [RHEA:10540]

Sub-pathway: 7,8-dihydrofolate from 2-amino-4-hydroxy-6-hydroxymethyl-7,8-dihydropteridine diphosphate and 4-aminobenzoate
Step 1 of 2: dihydropteroate synthase (EC 2.5.1.15). Genes: SAMN04487987_10947 (A0A1I1R9B5)
  (7,8-dihydropterin-6-yl)methyl diphosphate + 4-aminobenzoate = 7,8-dihydropteroate + diphosphate [RHEA:19949]

Not placed at a step:
Other members. Genes: SAMN04487987_1041 (A0A1I1PKJ2), SAMN04487987_10432 (A0A1I1PLI2)
